Pyruvate metabolism in Sciscionella marina DSM 45152
Subsystem of EMBL GEMs Sciscionella marina DSM 45152, a genome-scale metabolic model of Sciscionella marina DSM 45152. It holds 13 reactions and 21 genes.
The model file names no subsystems; reactions are grouped by the subsystem or pathway that their identifiers have in BiGG, VMH, KEGG or MetaCyc, so a group may be only a fragment of its pathway.

reaction | equation | compartment | EC | gene rule | PMID
ACKr: Acetate kinase | Acetate + ATP <=> Acetyl phosphate + ADP | cytosol | 2.7.2.15 | WP_020500096.1 | -
PTAr: Phosphotransacetylase | Acetyl-CoA + Phosphate <=> Acetyl phosphate + CoA | cytosol | 2.3.1.8 | WP_020494793.1 | -
ACS: Acetyl-CoA synthetase | Acetate + ATP + CoA => Acetyl-CoA + AMP + Diphosphate | cytosol | 6.2.1.1 | WP_020494704.1 or WP_020497213.1 or WP_020499127.1 or WP_051111792.1 | -
ACALD: Acetaldehyde dehydrogenase (acetylating) | Acetaldehyde + CoA + NAD+ <=> Acetyl-CoA + H+ + NADH | cytosol | 1.2.1.10 | WP_020494568.1 or WP_020495034.1 or WP_020501043.1 | -
ADHEr: Acetaldehyde dehydrogenase | Acetyl-CoA + 2 H+ + 2 NADH => CoA + Ethanol + 2 NAD+ | cytosol | - | WP_020494568.1 | -
ALCD2x: Alcohol dehydrogenase (ethanol) | Ethanol + NAD+ <=> Acetaldehyde + H+ + NADH | cytosol | 1.1.1.71 | WP_020494568.1 or WP_020494805.1 or WP_020494846.1 or WP_020495413.1 or WP_020497501.1 or WP_020498668.1 or WP_020499205.1 or WP_020500907.1 | -
ALCD2ir: Alcohol dehydrogenase  reverse rxn  acetaldehyde   ethanol | Acetaldehyde + H+ + NADH => Ethanol + NAD+ | cytosol | 1.1.1.71 | WP_020494568.1 or WP_020494846.1 or WP_020500907.1 | -
ALR3: Aldose reductase (acetol) | Acetol + H+ + NADPH => (S)-Propane-1,2-diol + NADP+ | cytosol | - | - | -
LALDO: D-Lactaldehyde NAD+ oxidoreductase (glutathione-formylating) | Reduced glutathione + D-Lactaldehyde + NAD+ <=> H+ + (R)-S-Lactoylglutathione + NADH | cytosol | - | WP_020498668.1 or WP_020500341.1 or WP_083934115.1 | -
LDH_D: D-lactate dehydrogenase | D-Lactate + NAD+ <=> H+ + NADH + Pyruvate | cytosol | 1.1.1.28 | WP_026197512.1 | -
PYRDC: Pyruvate decarboxylase | H+ + Pyruvate => Acetaldehyde + CO2 | cytosol | 4.1.1.1 | WP_020498668.1 | -
L_LACD: L LACD | L-Lactate + 2 Ferricytochrome c => Pyruvate + 2 Ferrocytochrome c C42H53FeN8O6S2 | cytosol | - | WP_051111724.1 | -
OAADC: Oxaloacetate decarboxylase | H+ + Oxaloacetate => CO2 + Pyruvate | cytosol | 4.1.1.3 | WP_020498016.1 | -